Drug metabolism - other enzymes in unclassified Prevotella (metagenomic species pangenome msp_0339)
Subsystem of Gut microbiome atlas model msp_0339, a genome-scale metabolic model of unclassified Prevotella (metagenomic species pangenome msp_0339). It holds 11 reactions.
The model file names no subsystems; reactions are grouped by the subsystem or pathway that their identifiers have in BiGG, VMH, KEGG or MetaCyc, so a group may be only a fragment of its pathway.

1. 5'-deoxy-5-fluorocytidine aminohydrolase (rxn11749), EC 3.5.4.5
   NH3 + Doxifluridine => H2O + H+ + 5'-Deoxy-5-fluorocytidine  (cytosol)

2. 5-fluorouridine:phosphate alpha-D-ribosyltransferase (rxn11757), EC 2.4.2.3
   Ribose 1-phosphate + 5-FU <=> Phosphate + H+ + 5-Fluorouridine  (cytosol)

3. ATP:5-fluorouridine 5'-phosphotransferase (rxn11760), EC 2.7.1.48
   ATP + 5-Fluorouridine <=> ADP + 5-Fluorouridine monophosphate  (cytosol)

4. 5-fluorouridine monophosphate:diphosphate (rxn11759), EC 2.4.2.10
   PRPP + 5-FU => PPi + 5-Fluorouridine monophosphate  (cytosol)

5. ATP:5-fluorodeoxyuridine 5'-phosphotransferase (rxn11761), EC 2.7.1.21
   ATP + Floxuridine => ADP + 5-Fluorodeoxyuridine monophosphate  (cytosol)

6. 6-thioinosine 5'-monophosphate:diphosphate (rxn11765), EC 2.4.2.8
   PRPP + Mercaptopurine <=> PPi + 6-Thioinosine 5'-monophosphate  (cytosol)

7. 6-thioinosine 5'-monophosphate:NAD+ oxidoreductase (rxn11768), EC 1.1.1.205
   H2O + NAD + 6-Thioinosine 5'-monophosphate <=> NADH + H+ + 6-Thioxanthine 5'-monophosphate  (cytosol)

8. 6-methylthiopurine 5'-monophosphate ribonucleotide:diphosphate (rxn11766), EC 2.4.2.8
   PRPP + 6-Methylmercaptopurine => PPi + 6-Methylthioinosine-5'-monophosphate  (cytosol)

9. 6-thioguanosine monophosphate:diphosphate (rxn11773), EC 2.4.2.8
   PRPP + Thioguanine <=> PPi + 6-Thioguanosine monophosphate  (cytosol)

10. 6-thioxanthine 5'-monophosphate:L-glutamine amido-ligase (rxn11772), EC 6.3.5.2
   PPi + AMP + L-Glutamate + H+ + 6-Thioguanosine monophosphate => H2O + ATP + L-Glutamine + 6-Thioxanthine 5'-monophosphate  (cytosol)

11. SN38 glucuronide glucuronosohydrolase (rxn11788), EC 3.2.1.31
   H2O + SN-38G => Glucuronate + SN-38  (cytosol)